Peptidyl-diphthamide biosynthesis in Aspergillus ochraceoroseus

Class: Protein modification. Proteins placed by automatic annotation (unreviewed entries).

Member: 2-(3-amino-3-carboxypropyl)histidine synthase (EC 2.5.1.108). Genes: AOCH_005403 (A0A0F8VAY7)
  L-histidyl-[translation elongation factor 2] + S-adenosyl-L-methionine = 2-[(3S)-amino-3-carboxypropyl]-L-histidyl-[translation elongation factor 2] + S-methyl-5'-thioadenosine + H(+) [RHEA:36783]
Member: diphthine methyl ester synthase (EC 2.1.1.314). Genes: AOCH_003240 (A0A0F8TZN8)
  2-[(3S)-amino-3-carboxypropyl]-L-histidyl-[translation elongation factor 2] + 4 S-adenosyl-L-methionine = diphthine methyl ester-[translation elongation factor 2] + 4 S-adenosyl-L-homocysteine + 3 H(+) [RHEA:42652]
Member. Genes: AOCH_001712 (A0A0F8U5A1)
  [3Fe-4S](1+)-[protein] + Fe(2+)-[Dph3] = [3Fe-4S](0)-[protein] + Fe(3+)-[Dph3] [RHEA:71235]
  2 [3Fe-4S](0)-[protein] + 2 Fe(2+)-[Dph3] + NADH = 2 [4Fe-4S](1+)-[protein] + 2 [Dph3] + NAD(+) + H(+) [RHEA:71239]
Other members. Genes: AOCH_006258 (A0A0F8WGN9), AOCH_007752 (A0A0F8XRI8)
